A KEGG organism pathway
Organism: Pocillopora damicornis (lace coral) (Eukaryotes > Animals > other Eumetazoa > Cnidarians)
The steps and any description are KEGG's general ones. This genome's genes are matched to them by orthology.

Reactions
- Phosphoenolpyruvate <=> 3-Phosphonopyruvate (R00661, EC 5.4.2.9). Catalysed by phosphoenolpyruvate phosphomutase: 113681042.
- 3-Phosphonopyruvate => Phosphonoacetaldehyde. 3-Phosphonopyruvate <=> Phosphonoacetaldehyde + CO2 (R04053, EC 4.1.1.82). Catalysed by phosphonopyruvate decarboxylase: 113684314.
- 2-Aminoethylphosphonate => CMP-2-aminoethylphosphonate. CTP + 2-Aminoethylphosphonate <=> Diphosphate + CMP-2-aminoethylphosphonate (R04247, EC 2.7.7.14). Catalysed by ethanolamine-phosphate cytidylyltransferase: 113665213.
- N-Trimethyl-2-aminoethylphosphonate => CMP-N-trimethyl-2-aminoethylphosphonate. CTP + N-Trimethyl-2-aminoethylphosphonate <=> Diphosphate + CMP-N-trimethyl-2-aminoethylphosphonate (R02590, EC 2.7.7.15). Catalysed by choline-phosphate cytidylyltransferase: 113686294.
- CMP-N-trimethyl-2-aminoethylphosphonate => Diacylglyceryl-N-trimethyl-2-aminoethylphosphonate. CMP-N-trimethyl-2-aminoethylphosphonate + 1,2-Diacyl-sn-glycerol <=> CMP + Diacylglyceryl-N-trimethyl-2-aminoethylphosphonate (R04922, EC 2.7.8.2). Catalysed by diacylglycerol cholinephosphotransferase: 113667768.
- (2-Amino-1-hydroxyethyl)phosphonate => Glycine. (2-Amino-1-hydroxyethyl)phosphonate + Oxygen <=> Glycine + Orthophosphate (R10722, EC 1.13.11.78). Catalysed by 2-amino-1-hydroxyethylphosphonate dioxygenase (glycine-forming): 113683386.

Name of this pathway: Phosphonate and phosphinate metabolism - Pocillopora damicornis (lace coral)
KEGG pathway pdam00440
Class: Metabolism > Metabolism of other amino acids
